A KEGG organism pathway
Organism: Helicobacter enhydrae (Prokaryotes > Bacteria > Campylobacterota > Helicobacter)
Genes are placed on KEGG's reference pathway by orthology. The organism may not use every step.

Reaction sequence 1
Step 1: GTP => (8S)-3',8-Cyclo-7,8-dihydroguanosine 5'-triphosphate. GTP + S-Adenosyl-L-methionine + Reduced acceptor <=> (8S)-3',8-Cyclo-7,8-dihydroguanosine 5'-triphosphate + 5'-Deoxyadenosine + L-Methionine + Acceptor (R09394, EC 4.1.99.22). Catalysed by GTP 3',8-cyclase: BBW65_04640.
Step 2: (8S)-3',8-Cyclo-7,8-dihydroguanosine 5'-triphosphate => Precursor Z. (8S)-3',8-Cyclo-7,8-dihydroguanosine 5'-triphosphate + H2O <=> Precursor Z + Diphosphate (R11372, EC 4.6.1.17). Catalysed by cyclic pyranopterin monophosphate synthase: BBW65_01510.
Step 3: Precursor Z => Molybdopterin. Precursor Z + 2 Thiocarboxy-[sulfur-carrier protein] <=> Molybdopterin + 2 Sulfur-carrier protein (R09395, EC 2.8.1.12). Catalysed by molybdopterin synthase catalytic subunit: BBW65_01520.
Step 4: Molybdopterin => Adenylated molybdopterin. ATP + Molybdopterin <=> Diphosphate + Adenylated molybdopterin (R09726, EC 2.7.7.75). Catalysed by molybdopterin adenylyltransferase: BBW65_01515.
Step 5: Adenylated molybdopterin => Molybdoenzyme molybdenum cofactor. Adenylated molybdopterin + Molybdate <=> Molybdoenzyme molybdenum cofactor + AMP + H2O (R09735, EC 2.10.1.1). Catalysed by molybdopterin molybdotransferase: BBW65_01495, BBW65_05975.

Reaction sequence 2 (genes listed for only part of it)
Step 1: GTP => Formamidopyrimidine nucleoside triphosphate. GTP + H2O <=> Formamidopyrimidine nucleoside triphosphate (R00428, EC 3.5.4.16). Catalysed by GTP cyclohydrolase IA: BBW65_01315; GTP cyclohydrolase I: BBW65_06185.
Step 2: Formamidopyrimidine nucleoside triphosphate => 2,5-Diaminopyrimidine nucleoside triphosphate. Formamidopyrimidine nucleoside triphosphate + H2O <=> 2,5-Diaminopyrimidine nucleoside triphosphate + Formate (R05046, EC 3.5.4.16). Catalysed by GTP cyclohydrolase IA: BBW65_01315; GTP cyclohydrolase I: BBW65_06185.
Step 3: 2,5-Diaminopyrimidine nucleoside triphosphate <=> 2,5-Diamino-6-(5'-triphosphoryl-3',4'-trihydroxy-2'-oxopentyl)-amino-4-oxopyrimidine (R05048, EC 3.5.4.16). Catalysed by GTP cyclohydrolase IA: BBW65_01315; GTP cyclohydrolase I: BBW65_06185.
Step 4: 2,5-Diamino-6-(5'-triphosphoryl-3',4'-trihydroxy-2'-oxopentyl)-amino-4-oxopyrimidine => 7,8-Dihydroneopterin 3'-triphosphate. 7,8-Dihydroneopterin 3'-triphosphate + H2O <=> 2,5-Diamino-6-(5'-triphosphoryl-3',4'-trihydroxy-2'-oxopentyl)-amino-4-oxopyrimidine (R04639, EC 3.5.4.16). Catalysed by GTP cyclohydrolase IA: BBW65_01315; GTP cyclohydrolase I: BBW65_06185.
Step 5: 7,8-Dihydroneopterin 3'-triphosphate => Dihydroneopterin phosphate. Reaction R04638. No gene is listed for this step.
Step 6: Dihydroneopterin phosphate => 7,8-Dihydroneopterin. Reaction R04621. No gene is listed for this step.
Step 7: 7,8-Dihydroneopterin => 6-(Hydroxymethyl)-7,8-dihydropterin. 7,8-Dihydroneopterin <=> Glycolaldehyde + 6-(Hydroxymethyl)-7,8-dihydropterin (R03504, EC 4.1.2.25). Catalysed by 7,8-dihydroneopterin aldolase/epimerase/oxygenase: BBW65_04910.
Step 8: 6-(Hydroxymethyl)-7,8-dihydropterin => 6-Hydroxymethyl-7,8-dihydropterin diphosphate. ATP + 6-(Hydroxymethyl)-7,8-dihydropterin <=> AMP + 6-Hydroxymethyl-7,8-dihydropterin diphosphate (R03503, EC 2.7.6.3). Catalysed by 2-amino-4-hydroxy-6-hydroxymethyldihydropteridine diphosphokinase: BBW65_01775.
Step 9: From the product of step 7: 6-(Hydroxymethyl)-7,8-dihydropterin => Dihydropteroate. 6-(Hydroxymethyl)-7,8-dihydropterin + 4-Aminobenzoate <=> Dihydropteroate + H2O (R03066, EC 2.5.1.15). Catalysed by dihydropteroate synthase: BBW65_06840.
Step 10: From the product of step 8: 6-Hydroxymethyl-7,8-dihydropterin diphosphate => Dihydropteroate. 6-Hydroxymethyl-7,8-dihydropterin diphosphate + 4-Aminobenzoate <=> Diphosphate + Dihydropteroate (R03067, EC 2.5.1.15). Catalysed by dihydropteroate synthase: BBW65_06840.
Step 11: Dihydropteroate => Dihydrofolate. ATP + Dihydropteroate + L-Glutamate <=> ADP + Orthophosphate + Dihydrofolate (R02237, EC 6.3.2.12, 6.3.2.17). Catalysed by dihydrofolate synthase / folylpolyglutamate synthase: BBW65_02635.
Step 12: Dihydrofolate <=> Tetrahydrofolate. Reaction R00936 or R00939. No gene is listed for this step.

Further reactions
* GTP => 2,5-Diamino-6-(5-phospho-D-ribosylamino)pyrimidin-4(3H)-one. GTP + 4 H2O <=> Formate + 2,5-Diamino-6-(5-phospho-D-ribosylamino)pyrimidin-4(3H)-one + 2 Orthophosphate (R00425, EC 3.5.4.25). Catalysed by GTP cyclohydrolase II: BBW65_01500; 3,4-dihydroxy 2-butanone 4-phosphate synthase / GTP cyclohydrolase II: BBW65_04115.
* 7,8-Dihydroneopterin => 7,8-Dihydroxanthopterin. 7,8-Dihydroneopterin + Oxygen <=> 7,8-Dihydroxanthopterin + Formate + Glycolaldehyde (R11037, EC 1.13.11.81). Catalysed by 7,8-dihydroneopterin aldolase/epimerase/oxygenase: BBW65_04910.
* 7,8-Dihydroneopterin <=> 7,8-Dihydromonapterin (R11073, EC 5.1.99.8). Catalysed by 7,8-dihydroneopterin aldolase/epimerase/oxygenase: BBW65_04910.
* Tetrahydrofolate <=> THF-L-glutamate. ATP + Tetrahydrofolate + L-Glutamate <=> ADP + Orthophosphate + THF-L-glutamate (R00942, EC 6.3.2.17). Catalysed by dihydrofolate synthase / folylpolyglutamate synthase: BBW65_02635.
* Molybdoenzyme molybdenum cofactor => Guanylyl molybdenum cofactor. Molybdoenzyme molybdenum cofactor + GTP <=> Guanylyl molybdenum cofactor + Diphosphate (R11581, EC 2.7.7.77). Catalysed by molybdenum cofactor guanylyltransferase: BBW65_04635.
* Chorismate => 4-Amino-4-deoxychorismate. Chorismate + L-Glutamine <=> 4-Amino-4-deoxychorismate + L-Glutamate (R01716, EC 2.6.1.85). Catalysed by para-aminobenzoate synthetase component II: BBW65_00195; para-aminobenzoate synthetase / 4-amino-4-deoxychorismate lyase: BBW65_01545.
* 4-Amino-4-deoxychorismate => 4-Aminobenzoate. 4-Amino-4-deoxychorismate <=> 4-Aminobenzoate + Pyruvate (R05553, EC 4.1.3.38). Catalysed by para-aminobenzoate synthetase / 4-amino-4-deoxychorismate lyase: BBW65_01545.
* THF-polyglutamate <=> THF-polyglutamate. ATP + THF-polyglutamate(n) + L-Glutamate <=> ADP + Orthophosphate + THF-polyglutamate(n+1) (R04241, EC 6.3.2.17). Catalysed by dihydrofolate synthase / folylpolyglutamate synthase: BBW65_02635.

The pathway described above: Folate biosynthesis - Helicobacter enhydrae
KEGG pathway het00790
Class: Metabolism > Metabolism of cofactors and vitamins

Modules complete in this genome
* Molybdenum cofactor biosynthesis, GTP => molybdenum cofactor (M00880)
